Pathway: Sulfur relay system - Listeria grayi
KEGG pathway lgz04122
Organism: Listeria grayi (Prokaryotes > Bacteria > Bacilli > Listeria)
Projected from a reference pathway through KEGG orthologs, so not all of it need apply to this organism.
Class: Genetic Information Processing > Folding, sorting and degradation

Interactions and regulation (reference wiring, genes placed by orthology)
NCTC10812_00174 [moaD] binds moeB.
NCTC10812_00174 [moaD] activates moaE1.
iscS_1/iscS_2 activates moeB.
iscS_1/iscS_2 activates thiI.

Genes
iscS_1 (NCTC10812_01495): Cysteine desulfurase [K04487; EC 2.8.1.7]
iscS_2 (NCTC10812_01588): Cysteine desulfurase [K04487; EC 2.8.1.7]
mnmA (NCTC10812_01494): tRNA-specific 2-thiouridylase mnmA [K00566; EC 2.8.1.13]
moaE1 (NCTC10812_00175): Molybdopterin synthase catalytic subunit 1 [K03635; EC 2.8.1.12]
moaA (NCTC10812_00173): Molybdenum cofactor biosynthesis protein A [K03639; EC 4.1.99.22]
NCTC10812_00174: molybdopterin converting factor, subunit 1 [K03636]
moeB (NCTC10812_00180): Molybdopterin-synthase adenylyltransferase [K21029; EC 2.7.7.80]
moaC (NCTC10812_00182): Molybdenum cofactor biosynthesis protein C [K03637; EC 4.6.1.17]
moaB (NCTC10812_00181): Molybdenum cofactor biosynthesis protein B [K03638; EC 2.7.7.75]
thiI (NCTC10812_01587): Probable tRNA sulfurtransferase [K03151; EC 2.8.1.4]
